# Protein biosynthesis > organelle machinery > plastidial ribosome > plastidial ribosome-associated proteins > hibernation-promoting factor (PSRP1)

Organism: Anthoceros agrestis
Source: MapMan bin assignment (PLAZA 5.0)

Genes assigned to this bin (1):
- AagrBONN_evm.TU.Sc2ySwM_362.2025

Identifier: 17.7.2.3.1
Parent bin: Protein biosynthesis > organelle machinery > plastidial ribosome > plastidial ribosome-associated proteins
